L-arginine biosynthesis in Leifsonia xyli subsp. xyli str. CTCB07

Class: Amino-acid biosynthesis. Proteins placed by automatic annotation (unreviewed entries).

Sub-pathway: N(2)-acetyl-L-ornithine from L-glutamate
Step 1 of 4: amino-acid N-acetyltransferase (EC 2.3.1.1); glutamate N-acetyltransferase (EC 2.3.1.35). Genes: argJ (Lxx06040, Q6AGD2)
  L-glutamate + acetyl-CoA = N-acetyl-L-glutamate + CoA + H(+) [RHEA:24292]
  N(2)-acetyl-L-ornithine + L-glutamate = N-acetyl-L-glutamate + L-ornithine [RHEA:15349]

Sub-pathway: carbamoyl phosphate from bicarbonate
Step 1 of 1: carbamoyl-phosphate synthase (glutamine-hydrolyzing) (EC 6.3.5.5). Genes: carA (Lxx11090, Q6AF85)
  hydrogencarbonate + L-glutamine + 2 ATP + H2O = carbamoyl phosphate + L-glutamate + 2 ADP + phosphate + 2 H(+) [RHEA:18633]
  L-glutamine + H2O = L-glutamate + NH4(+) [RHEA:15889]
Step 1 of 1: carbamoyl-phosphate synthase (glutamine-hydrolyzing) (EC 6.3.5.5); carbamoyl-phosphate synthase (ammonia) (EC 6.3.4.16). Genes: carB (Lxx11100, Q6AF84)
  hydrogencarbonate + L-glutamine + 2 ATP + H2O = carbamoyl phosphate + L-glutamate + 2 ADP + phosphate + 2 H(+) [RHEA:18633]
  hydrogencarbonate + NH4(+) + 2 ATP = carbamoyl phosphate + 2 ADP + phosphate + 2 H(+) [RHEA:18029]
